# Cell wall organisation > hemicellulose > xyloglucan > modification and degradation

Organism: Elaeis guineensis
Source: MapMan bin assignment (PLAZA 5.0)

Cell wall organisation > hemicellulose > xyloglucan > modification and degradation > xyloglucan O-acetyltransferase (AXY4) (2):
- p5.00_sc09542_p0001
- p5.00_sc00020_p0021

Cell wall organisation > hemicellulose > xyloglucan > modification and degradation > 1,2-alpha-fucosidase (3):
p5.00_sc00174_p0025, p5.00_sc00174_p0022, p5.00_sc00174_p0024

Cell wall organisation > hemicellulose > xyloglucan > modification and degradation > 1,6-alpha-xylosidase (1):
p5.00_sc00001_p0742

Cell wall organisation > hemicellulose > xyloglucan > modification and degradation > xyloglucan endotransglucosylase/hydrolase (4):
p5.00_sc00017_p0183, p5.00_sc00097_p0032, p5.00_sc00927_p0001, p5.00_sc00134_p0084

Cell wall organisation > hemicellulose > xyloglucan > modification and degradation > alpha-L-fucosidase (FXG) (3):
p5.00_sc00178_p0001, p5.00_sc00034_p0081, p5.00_sc00006_p0200

Identifier: 21.2.1.2
Parent bin: Cell wall organisation > hemicellulose > xyloglucan
Child terms with annotated genes: Cell wall organisation > hemicellulose > xyloglucan > modification and degradation > xyloglucan O-acetyltransferase (AXY4) (2); Cell wall organisation > hemicellulose > xyloglucan > modification and degradation > 1,2-alpha-fucosidase (3); Cell wall organisation > hemicellulose > xyloglucan > modification and degradation > 1,6-alpha-xylosidase (1); Cell wall organisation > hemicellulose > xyloglucan > modification and degradation > xyloglucan endotransglucosylase/hydrolase (4); Cell wall organisation > hemicellulose > xyloglucan > modification and degradation > alpha-L-fucosidase (FXG) (3)
